Organism: Pedobacter hartonius. Proteins placed by automatic annotation (unreviewed entries).

Sub-pathway: L-valine from pyruvate
Step 1 of 4: acetolactate synthase (EC 2.2.1.6). Genes: SAMN05443550_105289 (A0A1H4E8K8), SAMN05443550_105290 (A0A1H4E9K0)
  2 pyruvate + H(+) = (2S)-2-acetolactate + CO2 [RHEA:25249]
Step 2 of 4: ketol-acid reductoisomerase (NADP(+)) (EC 1.1.1.86); ketol-acid reductoisomerase [NAD(P)(+)] (EC 1.1.1.383). Genes: ilvC (SAMN05443550_105288, A0A1H4E906)
  (2R)-2,3-dihydroxy-3-methylbutanoate + NADP(+) = (2S)-2-acetolactate + NADPH + H(+) [RHEA:22068]
  (2R,3R)-2,3-dihydroxy-3-methylpentanoate + NADP(+) = (S)-2-ethyl-2-hydroxy-3-oxobutanoate + NADPH + H(+) [RHEA:13493]
Step 3 of 4: dihydroxy-acid dehydratase (EC 4.2.1.9). Genes: ilvD (SAMN05443550_105291, A0A1H4E8Q4)
  (2R)-2,3-dihydroxy-3-methylbutanoate = 3-methyl-2-oxobutanoate + H2O [RHEA:24809]
  (2R,3R)-2,3-dihydroxy-3-methylpentanoate = (S)-3-methyl-2-oxopentanoate + H2O [RHEA:27694]
Step 4 of 4: branched-chain-amino-acid transaminase (EC 2.6.1.42). Genes: ilvE (SAMN05443550_105292, A0A1H4E8G3)
  L-isoleucine + 2-oxoglutarate = (S)-3-methyl-2-oxopentanoate + L-glutamate [RHEA:24801]
  L-leucine + 2-oxoglutarate = 4-methyl-2-oxopentanoate + L-glutamate [RHEA:18321]
  L-valine + 2-oxoglutarate = 3-methyl-2-oxobutanoate + L-glutamate [RHEA:24813]
Step 4 of 4: branched-chain-amino-acid transaminase (EC 2.6.1.42). Genes: SAMN05443550_102327 (A0A1H3ZDM5)
  L-isoleucine + 2-oxoglutarate = (S)-3-methyl-2-oxopentanoate + L-glutamate [RHEA:24801]
  L-valine + 2-oxoglutarate = 3-methyl-2-oxobutanoate + L-glutamate [RHEA:24813]
  L-leucine + 2-oxoglutarate = 4-methyl-2-oxopentanoate + L-glutamate [RHEA:18321]

Pathway: L-valine biosynthesis (amino-acid biosynthesis) in Pedobacter hartonius.
